Lipooligosaccharide biosynthesis in Pandoraea pneumonica

Class: Bacterial outer membrane biogenesis. Proteins placed by automatic annotation (unreviewed entries).

Other members. Genes: PPN31114_04553 (A0A5E4YI04), PPN31114_05266 (A0A5E4Z9G3)
